Organism: Manihot esculenta
Source: MapMan bin assignment (MapMan store resource 540)

Genes assigned to this bin (2):
- LOC110603806 (dolichyl-diphosphooligosaccharide--protein glycosyltransferase subunit STT3A)
- LOC110609289 (dolichyl-diphosphooligosaccharide--protein glycosyltransferase subunit STT3B)

MapMan bin: Protein modification > glycosylation > N-linked glycosylation > oligosaccharyl transferase (OST) complex > component STT3
Identifier: 18.1.1.5.7
Parent bin: Protein modification > glycosylation > N-linked glycosylation > oligosaccharyl transferase (OST) complex
